Tetrahydrofolate biosynthesis in Photobacterium indicum

Class: Cofactor biosynthesis. Proteins placed by automatic annotation (unreviewed entries).

Sub-pathway: 2-amino-4-hydroxy-6-hydroxymethyl-7,8-dihydropteridine diphosphate from 7,8-dihydroneopterin triphosphate
Step 3 of 4: dihydroneopterin aldolase (EC 4.1.2.25); 7,8-dihydroneopterin epimerase (EC 5.1.99.8). Genes: folB (C9J47_22435, A0A2T3L3E2)
  7,8-dihydroneopterin = 6-hydroxymethyl-7,8-dihydropterin + glycolaldehyde [RHEA:10540]
  7,8-dihydroneopterin = 7,8-dihydromonapterin [RHEA:45328]

Sub-pathway: 7,8-dihydrofolate from 2-amino-4-hydroxy-6-hydroxymethyl-7,8-dihydropteridine diphosphate and 4-aminobenzoate
Step 2 of 2: tetrahydrofolate synthase (EC 6.3.2.17); dihydrofolate synthase (EC 6.3.2.12). Genes: C9J47_13305 (A0A2T3L7X3)
  (6S)-5,6,7,8-tetrahydrofolyl-(gamma-L-Glu)(n) + L-glutamate + ATP = (6S)-5,6,7,8-tetrahydrofolyl-(gamma-L-Glu)(n+1) + ADP + phosphate + H(+) [RHEA:10580]
  7,8-dihydropteroate + L-glutamate + ATP = 7,8-dihydrofolate + ADP + phosphate + H(+) [RHEA:23584]
  (6R)-5,10-methylenetetrahydrofolyl-(gamma-L-Glu)(n) + L-glutamate + ATP = (6R)-5,10-methylenetetrahydrofolyl-(gamma-L-Glu)(n+1) + ADP + phosphate + H(+) [RHEA:51912]
  10-formyltetrahydrofolyl-(gamma-L-Glu)(n) + L-glutamate + ATP = 10-formyltetrahydrofolyl-(gamma-L-Glu)(n+1) + ADP + phosphate + H(+) [RHEA:51904]

Sub-pathway: 5,6,7,8-tetrahydrofolate from 7,8-dihydrofolate
Step 1 of 1: dihydrofolate reductase (EC 1.5.1.3). Genes: C9J47_22125 (A0A2T3L385)
  (6S)-5,6,7,8-tetrahydrofolate + NADP(+) = 7,8-dihydrofolate + NADPH + H(+) [RHEA:15009]

Not placed at a step:
Other members. Genes: folK (C9J47_22440, A0A2T3L3F4), folK (C9J47_21335, A0A2T3L3K6)
